A KEGG organism pathway
Organism: Cinclus cinclus (white-throated dipper) (Eukaryotes > Animals > Birds > Passeriformes)
Projected from a reference pathway through KEGG orthologs, so not all of it need apply to this organism.
Only part of this genome's gene assignments is listed here.

[Reaction sequence 1 (genes listed for only part of it)]
1) L-Histidine => Urocanate. L-Histidine <=> Urocanate + Ammonia (R01168, EC 4.3.1.3). Catalysed by histidine ammonia-lyase: HAL (134043272).
2) Urocanate => 4-Imidazolone-5-propanoate. 4-Imidazolone-5-propanoate <=> Urocanate + H2O (R02914, EC 4.2.1.49). Catalysed by urocanate hydratase: UROC1 (134048755).
3) 4-Imidazolone-5-propanoate => N-Formimino-L-glutamate. 4-Imidazolone-5-propanoate + H2O <=> N-Formimino-L-glutamate (R02288, EC 3.5.2.7). Catalysed by imidazolonepropionase: AMDHD1 (134043273).
4) N-Formimino-L-glutamate => N-Formyl-L-glutamate. Reaction R02286.
5) N-Formyl-L-glutamate => L-Glutamate. Reaction R00525.
Alternative to steps 4-5: N-Formimino-L-glutamate <=> L-Glutamate. 5-Formiminotetrahydrofolate + L-Glutamate <=> Tetrahydrofolate + N-Formimino-L-glutamate (R02287, EC 2.1.2.5). Catalysed by glutamate formiminotransferase / formiminotetrahydrofolate cyclodeaminase: FTCD (134052344).

[Further reactions]
N(pi)-Methyl-L-histidine => beta-Alanyl-N(pi)-methyl-L-histidine. ATP + N(pi)-Methyl-L-histidine + beta-Alanine <=> ADP + Orthophosphate + beta-Alanyl-N(pi)-methyl-L-histidine (R03286, EC 6.3.2.11). Catalysed by carnosine synthase: CARNS1 (134045781).
beta-Alanyl-N(pi)-methyl-L-histidine => N(pi)-Methyl-L-histidine. beta-Alanyl-N(pi)-methyl-L-histidine + H2O <=> beta-Alanine + N(pi)-Methyl-L-histidine (R03288, EC 3.4.13.20). Catalysed by beta-Ala-His dipeptidase: CNDP1 (134041159).
Imidazole-4-acetaldehyde => Imidazole-4-acetate. Imidazole-4-acetaldehyde + NAD+ + H2O <=> Imidazole-4-acetate + NADH + H+ (R04065, EC 1.2.1.3). Catalysed by aldehyde dehydrogenase (NAD+): ALDH2 (134051139), 134052421, 134052422, ALDH16A1 (134056081); aldehyde dehydrogenase family 9 member A1: ALDH9A1 (134046691); aldehyde dehydrogenase family 7 member A1: ALDH7A1 (134056343).
N-Formyl-L-aspartate => L-Aspartate. N-Formyl-L-aspartate + H2O <=> Formate + L-Aspartate (R00526, EC 3.5.1.15). Catalysed by aspartoacylase: ASPA (134052610).
L-Histidine => Carnosine. ATP + L-Histidine + beta-Alanine <=> ADP + Orthophosphate + Carnosine (R01164, EC 6.3.2.11). Catalysed by carnosine synthase: CARNS1.
Carnosine => L-Histidine. Carnosine + H2O <=> beta-Alanine + L-Histidine (R01166, EC 3.4.13.18, 3.4.13.20). Catalysed by beta-Ala-His dipeptidase: CNDP1; cytosolic nonspecific dipeptidase: CNDP2 (134041169).
L-Histidine => Histamine. L-Histidine <=> Histamine + CO2 (R01167, EC 4.1.1.22). Catalysed by histidine decarboxylase: HDC (134048985).
Histamine => Imidazole-4-acetaldehyde. Histamine + Oxygen + H2O <=> Imidazole-4-acetaldehyde + Ammonia + Hydrogen peroxide (R02150, EC 1.4.3.22). Catalysed by diamine oxidase: AOC1 (134044063).
Histamine => N-Methylhistamine. S-Adenosyl-L-methionine + Histamine <=> S-Adenosyl-L-homocysteine + N-Methylhistamine (R02155, EC 2.1.1.8). Catalysed by histamine N-methyltransferase: 134047340.
N-Methylhistamine => Methylimidazole acetaldehyde. N-Methylhistamine + H2O + Oxygen <=> Methylimidazole acetaldehyde + Ammonia + Hydrogen peroxide (R04674, EC 1.4.3.22, 1.4.3.4). Catalysed by monoamine oxidase: 134057929, 134057930; diamine oxidase: AOC1.
Methylimidazole acetaldehyde => Methylimidazoleacetic acid. Methylimidazole acetaldehyde + NAD+ + H2O <=> Methylimidazoleacetic acid + NADH + H+ (R04996, EC 1.2.1.5). Catalysed by aldehyde dehydrogenase (NAD(P)+): 134044943, 134045066.
Carnosine => beta-Alanyl-N(pi)-methyl-L-histidine. S-Adenosyl-L-methionine + Carnosine <=> S-Adenosyl-L-homocysteine + beta-Alanyl-N(pi)-methyl-L-histidine (R02144, EC 2.1.1.22). Catalysed by carnosine N-methyltransferase: CARNMT1 (134056137); carnosine N-methyltransferase: 134047395.

The pathway described above: Histidine metabolism - Cinclus cinclus (white-throated dipper)
KEGG pathway ccic00340
Class: Metabolism > Amino acid metabolism

[Modules complete in this genome]
Histidine degradation, histidine => N-formiminoglutamate => glutamate (M00045)
